Pathway: Pathogenic Escherichia coli infection - Klebsiella sp. CTHL.F3a
KEGG pathway klc05130
Organism: Klebsiella sp. CTHL.F3a (Prokaryotes > Bacteria > Enterobacteria > Klebsiella)
Projected from a reference pathway through KEGG orthologs, so not all of it need apply to this organism.
Class: Human Diseases > Infectious disease: bacterial

[Genes]
* gap (K7H21_13280): type I glyceraldehyde-3-phosphate dehydrogenase [K00134; EC 1.2.1.12]
* gap (K7H21_15345): type I glyceraldehyde-3-phosphate dehydrogenase [K00134; EC 1.2.1.12]
* gapA (K7H21_16500): glyceraldehyde-3-phosphate dehydrogenase [K00134; EC 1.2.1.12]
